Organism: Rufibacter tibetensis. Proteins placed by automatic annotation (unreviewed entries).

Sub-pathway: spermidine from putrescine
Step 1 of 1: spermidine synthase (EC 2.5.1.16). Genes: speE (DC20_19995, A0A0P0CVW3)
  S-adenosyl 3-(methylsulfanyl)propylamine + putrescine = S-methyl-5'-thioadenosine + spermidine + H(+) [RHEA:12721]

Pathway: spermidine biosynthesis (amine and polyamine biosynthesis) in Rufibacter tibetensis.
